Protein translocation > nucleus > nucleocytoplasmic transport > nuclear pore complex (NPC) > outer ring > scaffold nucleoporin (NUP160)
Populus trichocarpa, MapMan bin assignment (PLAZA 5.0)

Identifier: 23.5.1.1.1.1
Parent bin: Protein translocation > nucleus > nucleocytoplasmic transport > nuclear pore complex (NPC) > outer ring

Genes assigned to this bin (1):
- LOC7477792 (nuclear pore complex protein NUP160)
